Isoleucine, leucine, valine biosynthesis in Rothia dentocariosa ATCC 17931

Genome GCF_000164695.2 (Actinomycetota); 10 of 11 orthologous groups present.

- IlvA, Threonine deaminase (COG1171; EC 4.3.1.19): HMPREF0733_RS06550 (WP_013398582.1, 417 aa)
  L-threonine = 2-oxobutanoate + NH4(+)
- IlvB, Acetolactate synthase large subunit (COG0028; EC 2.2.1.6): HMPREF0733_RS10560 (WP_013399304.1, 606 aa)
  2 pyruvate + H(+) = (2S)-2-acetolactate + CO2
- IlvH, Acetolactate synthase small subunit (COG0440; EC 2.2.1.6): HMPREF0733_RS10555 (WP_004004952.1, 166 aa)
  2 pyruvate + H(+) = (2S)-2-acetolactate + CO2
- IlvC, Ketol-acid reductoisomerase (COG0059; EC 1.1.1.86): HMPREF0733_RS10550 (WP_013399303.1, 342 aa)
  (1) (2R)-2,3-dihydroxy-3-methylbutanoate + NADP(+) = (2S)-2-acetolactate + NADPH + H(+). (2) (2R,3R)-2,3-dihydroxy-3-methylpentanoate + NADP(+) = (S)-2-ethyl-2-hydroxy-3-oxobutanoate + NADPH + H(+)
- IlvD, Dihydroxyacid dehydratase (COG0129; EC 4.2.1.9): HMPREF0733_RS05590 (WP_013398410.1, 614 aa)
  (2R)-2,3-dihydroxy-3-methylbutanoate = 3-methyl-2-oxobutanoate + H2O
- LeuA, Isopropylmalate synthase (COG0119; EC 2.3.3.13): HMPREF0733_RS09370 (WP_013399088.1, 585 aa)
  3-methyl-2-oxobutanoate + acetyl-CoA + H2O = (2S)-2-isopropylmalate + CoA + H(+)
- LeuC, 3-isopropylmalate dehydratase large subunit (COG0065; EC 4.2.1.33): HMPREF0733_RS10285 (WP_115333561.1, 494 aa)
  (2R,3S)-3-isopropylmalate = (2S)-2-isopropylmalate
- LeuD, 3-isopropylmalate dehydratase small subunit (COG0066; EC 4.2.1.33): HMPREF0733_RS10280 (WP_013399252.1, 197 aa)
  (2R,3S)-3-isopropylmalate = (2S)-2-isopropylmalate
- IlvE, Branched-chain amino acid aminotransferase (COG0115; EC 2.6.1.42): HMPREF0733_RS06245 (WP_041321690.1, 299 aa), HMPREF0733_RS10495 (WP_013399292.1, 365 aa)
  L-leucine + 2-oxoglutarate = 4-methyl-2-oxopentanoate + L-glutamate
- AspB, Alanine aminotransferase (COG0436; EC 2.6.1.2): HMPREF0733_RS00670 (WP_013397488.1, 392 aa), HMPREF0733_RS00960 (WP_013397547.1, 407 aa), HMPREF0733_RS01655 (WP_013397653.1, 399 aa)
  L-alanine + 2-oxoglutarate = pyruvate + L-glutamate
Not found in this genome: TyrB (COG1448)
